CoA synthesis in Bacteroides fragilis ERR2230137
Subsystem of AGORA2 Bacteroides fragilis ERR2230137, a genome-scale metabolic model of Bacteroides fragilis ERR2230137, version 2.01. It holds 10 reactions and 8 genes.

1. acyl-carrier protein synthase (ACPS1), EC 2.7.8.7
   apoprotein + CoA => acyl carrier protein + H+ + adenosine 3,5-bismonophosphate(4-)  (cytosol)

2. 3-methyl-2-oxobutanoate hydroxymethyltransferase (MOHMT), EC 2.1.2.11
   3-methyl-2-oxobutanoate + H2O + 5,10-Methylenetetrahydrofolate => 2-Dehydropantoate + 5,6,7,8-Tetrahydrofolate  (cytosol)
   Genes: ERR2230137.contigs.RAST.CDS.4007

3. 2 dehydropantoate 2 reductase (DPRr), EC 1.1.1.169
   2-Dehydropantoate + H+ + NADPH <=> NADP+ + (R)-Pantoate  (cytosol)
   Genes: ERR2230137.contigs.RAST.CDS.3545 or ERR2230137.contigs.RAST.CDS.2072

4. pantothenate synthase (PANTS), EC 6.3.2.1
   beta-alanine + ATP + (R)-Pantoate => AMP + H+ + (R)-Pantothenate + Diphosphate  (cytosol)
   Genes: ERR2230137.contigs.RAST.CDS.1945

5. Pantothenate Kinase (PNTK), EC 2.7.1.33
   ATP + (R)-Pantothenate => D-4-Phosphopantothenate + ADP + H+  (cytosol)
   Genes: ERR2230137.contigs.RAST.CDS.1880

6. Phosphopantothenate-Cysteine Ligase (PPNCL3), EC 6.3.2.-, 6.3.2.5
   D-4-Phosphopantothenate + ATP + L-cysteine => N-((R)-4-Phosphopantothenoyl)-L-cysteine + AMP + H+ + Diphosphate  (cytosol)
   Genes: ERR2230137.contigs.RAST.CDS.1815

7. Phosphopantothenoylcysteine Decarboxylase (PPCDC), EC 4.1.1.36
   N-((R)-4-Phosphopantothenoyl)-L-cysteine + H+ => CO2 + Pantetheine 4-phosphate  (cytosol)
   Genes: ERR2230137.contigs.RAST.CDS.1815 and ERR2230137.contigs.RAST.CDS.1815

8. Phosphopantetheine Adenylyltransferase (Ec 2.7.7.3) (PTPAT)
   ATP + H+ + Pantetheine 4-phosphate => Dephospho-CoA + Diphosphate  (cytosol)
   Genes: ERR2230137.contigs.RAST.CDS.2040

9. Dephospho Coenzyme A Kinase (DPCOAK), EC 2.7.1.24
   ATP + Dephospho-CoA => ADP + CoA + H+  (cytosol)
   Genes: ERR2230137.contigs.RAST.CDS.4487

10. (R)-4-Phosphopantothenate:L-Cysteine Ligase Ec:6.3.2.5 (r0671)
   D-4-Phosphopantothenate + CTP + L-cysteine => N-((R)-4-Phosphopantothenoyl)-L-cysteine + CMP + H+ + Diphosphate  (cytosol)
   Genes: ERR2230137.contigs.RAST.CDS.1815